# beta-Alanine metabolism - Eptesicus fuscus (big brown bat)
KEGG pathway efus00410
Organism: Eptesicus fuscus (big brown bat) (Eukaryotes > Animals > Mammals > Chiroptera)
The steps and any description are KEGG's general ones. This genome's genes are matched to them by orthology.
Class: Metabolism > Metabolism of other amino acids

[Pyrimidine degradation, uracil => beta-alanine, thymine => 3-aminoisobutanoate (module M00046, complete in this genome)]
1) Uracil <=> 5,6-Dihydrouracil. 5,6-Dihydrouracil + NADP+ <=> Uracil + NADPH + H+ (R00978, EC 1.3.1.2). Catalysed by dihydropyrimidine dehydrogenase (NADP+): DPYD (103291302).
2) 5,6-Dihydrouracil <=> 3-Ureidopropionate. 5,6-Dihydrouracil + H2O <=> 3-Ureidopropionate (R02269, EC 3.5.2.2). Catalysed by dihydropyrimidinase: DPYS (103292289).
3) 3-Ureidopropionate <=> beta-Alanine. 3-Ureidopropionate + H2O <=> beta-Alanine + CO2 + Ammonia (R00905, EC 3.5.1.6). Catalysed by beta-ureidopropionase: UPB1 (103300329).
4) New starting compound: Thymine => (R)-5,6-Dihydrothymine. (R)-5,6-Dihydrothymine + NADP+ <=> Thymine + NADPH + H+ (R01415, EC 1.3.1.2). Catalysed by dihydropyrimidine dehydrogenase (NADP+): DPYD.
5) (R)-5,6-Dihydrothymine => (R)-3-Ureidoisobutyrate. (R)-5,6-Dihydrothymine + H2O <=> (R)-3-Ureidoisobutyrate (R03055, EC 3.5.2.2). Catalysed by dihydropyrimidinase: DPYS.
6) (R)-3-Ureidoisobutyrate => (R)-3-Amino-2-methylpropanoate. (R)-3-Ureidoisobutyrate + H2O <=> (R)-3-Amino-2-methylpropanoate + CO2 + Ammonia (R04666, EC 3.5.1.6). Catalysed by beta-ureidopropionase: UPB1.

[Malonate semialdehyde pathway, propanoyl-CoA => acetyl-CoA (module M00013, partly present)]
1) Propanoyl-CoA <=> Propenoyl-CoA. Electron-transferring flavoprotein + Propanoyl-CoA <=> Reduced electron-transferring flavoprotein + Propenoyl-CoA (R04432, EC 1.3.8.1). Catalysed by butyryl-CoA dehydrogenase: ACADS (103287259). Alternatively: Propanoyl-CoA + Oxygen <=> Propenoyl-CoA + Hydrogen peroxide (R12356, EC 1.3.3.6). Catalysed by acyl-CoA oxidase: ACOX1 (103298273), ACOX3 (103294557).
2) Propenoyl-CoA <=> 3-Hydroxypropionyl-CoA. 3-Hydroxypropionyl-CoA <=> Propenoyl-CoA + H2O (R03045, EC 4.2.1.17). Catalysed by enoyl-CoA hydratase: ECHS1 (103288608); enoyl-CoA hydratase / 3-hydroxyacyl-CoA dehydrogenase / 3,2-trans-enoyl-CoA isomerase: EHHADH (103300660); enoyl-CoA hydratase / long-chain 3-hydroxyacyl-CoA dehydrogenase: HADHA (103305542).
3) 3-Hydroxypropionyl-CoA <=> 3-Hydroxypropanoate. 3-Hydroxypropanoate + CoA <=> 3-Hydroxypropionyl-CoA + H2O (R03158, EC 3.1.2.4). Catalysed by 3-hydroxyisobutyryl-CoA hydrolase: HIBCH (103290643).
4) 3-Hydroxypropanoate <=> 3-Oxopropanoate. Reaction R01608. No gene is listed for this step.
5) 3-Oxopropanoate => Acetyl-CoA. 3-Oxopropanoate + CoA + NAD+ <=> Acetyl-CoA + CO2 + NADH + H+ (R00705, EC 1.2.1.18, 1.2.1.27). Catalysed by malonate-semialdehyde dehydrogenase (acetylating) / methylmalonate-semialdehyde dehydrogenase: ALDH6A1 (103283587). Alternatively: 3-Oxopropanoate + CoA + NADP+ <=> Acetyl-CoA + CO2 + NADPH + H+ (R00706, EC 1.2.1.18). Catalysed by malonate-semialdehyde dehydrogenase (acetylating) / methylmalonate-semialdehyde dehydrogenase: ALDH6A1.

[Further reactions]
beta-Alanine <=> 3-Oxopropanoate. beta-Alanine + 2-Oxoglutarate <=> 3-Oxopropanoate + L-Glutamate (R00908, EC 2.6.1.19). Catalysed by 4-aminobutyrate aminotransferase / (S)-3-amino-2-methylpropionate transaminase: ABAT (103286127).
beta-Alanine <=> beta-Alanyl-L-lysine. ATP + L-Lysine + beta-Alanine <=> ADP + Orthophosphate + beta-Alanyl-L-lysine (R00910, EC 6.3.2.11). Catalysed by carnosine synthase: CARNS1 (103290925).
beta-Alanine => beta-Alanyl-L-arginine. ATP + L-Arginine + beta-Alanine <=> ADP + Orthophosphate + beta-Alanyl-L-arginine (R00912, EC 6.3.2.11). Catalysed by carnosine synthase: CARNS1.
beta-Alanine => Carnosine. ATP + L-Histidine + beta-Alanine <=> ADP + Orthophosphate + Carnosine (R01164, EC 6.3.2.11). Catalysed by carnosine synthase: CARNS1.
Carnosine => beta-Alanine + L-Histidine. Carnosine + H2O <=> beta-Alanine + L-Histidine (R01166, EC 3.4.13.18, 3.4.13.20). Catalysed by beta-Ala-His dipeptidase: CNDP1 (103303420); cytosolic nonspecific dipeptidase: CNDP2 (103303431).
beta-Alanine => beta-Alanyl-N(pi)-methyl-L-histidine. ATP + N(pi)-Methyl-L-histidine + beta-Alanine <=> ADP + Orthophosphate + beta-Alanyl-N(pi)-methyl-L-histidine (R03286, EC 6.3.2.11). Catalysed by carnosine synthase: CARNS1.
beta-Alanyl-N(pi)-methyl-L-histidine => beta-Alanine. beta-Alanyl-N(pi)-methyl-L-histidine + H2O <=> beta-Alanine + N(pi)-Methyl-L-histidine (R03288, EC 3.4.13.20). Catalysed by beta-Ala-His dipeptidase: CNDP1.
L-Aspartate => beta-Alanine. L-Aspartate <=> beta-Alanine + CO2 (R00489, EC 4.1.1.11, 4.1.1.15). Catalysed by glutamate decarboxylase: GAD2 (103292614), GAD1 (103283327); sulfinoalanine decarboxylase / aspartate 1-decarboxylase: GADL1 (103297179), CSAD (103285337).
Malonyl-CoA => Acetyl-CoA. Malonyl-CoA <=> Acetyl-CoA + CO2 (R00233, EC 4.1.1.9). Catalysed by malonyl-CoA decarboxylase: MLYCD (103284412).
Spermine => Spermidine + 3-Aminopropanal. Spermine + Oxygen + H2O <=> Spermidine + 3-Aminopropanal + Hydrogen peroxide (R09076, EC 1.5.3.16). Catalysed by spermine oxidase: SMOX (103285645).
3-Aminopropanal => beta-Alanine. 3-Aminopropanal + NAD+ + H2O <=> beta-Alanine + NADH + H+ (R00904, EC 1.2.1.3, 1.2.1.5). Catalysed by aldehyde dehydrogenase (NAD+): ALDH2 (103287059), ALDH16A1 (103297631), ALDH3A2 (103299400), ALDH1B1 (103286412), 129147175; aldehyde dehydrogenase (NAD(P)+): ALDH3B1 (103290914), ALDH3B2 (103290915), ALDH3A1 (103299402); aldehyde dehydrogenase family 9 member A1: ALDH9A1 (103296559); aldehyde dehydrogenase family 7 member A1: ALDH7A1 (103285942).
4-Aminobutyraldehyde => 4-Aminobutanoate. 4-Aminobutyraldehyde + NAD+ + H2O <=> 4-Aminobutanoate + NADH + H+ (R02549, EC 1.2.1.3). Catalysed by aldehyde dehydrogenase (NAD+): ALDH2, ALDH16A1, ALDH3A2, ALDH1B1, 129147175; aldehyde dehydrogenase family 9 member A1: ALDH9A1; aldehyde dehydrogenase family 7 member A1: ALDH7A1.
1,3-Diaminopropane => 3-Aminopropanal. 1,3-Diaminopropane + Oxygen + H2O <=> 3-Aminopropanal + Ammonia + Hydrogen peroxide (R03139, EC 1.4.3.21). Catalysed by primary-amine oxidase: 103293068, 129147015, AOC2 (103293070).

[Compounds on the reference map, across all species]
Acetyl-CoA; L-Aspartate; Malonyl-CoA; beta-Alanine; Propanoyl-CoA; Uracil; L-Histidine; 3-Oxopropanoate; Spermidine; 4-Aminobutanoate; Malonate; Carnosine; 5,6-Dihydrouracil; 4-Aminobutyraldehyde; Spermine; Propynoate; Pantothenate; Propenoyl-CoA; 1,3-Diaminopropane; 3-Hydroxypropanoate; N-Acetyl-beta-alanine; beta-Alanyl-N(pi)-methyl-L-histidine; beta-Alanyl-CoA; 3-Ureidopropionate; D-4'-Phosphopantothenate; Quinolinate; beta-Alanyl-L-arginine; beta-Alanyl-L-lysine; 3-Aminopropanal; 3-Hydroxypropionyl-CoA; beta-Nitropropanoate; 3-Aminopropiononitrile

[Modules complete in this genome]
Pyrimidine degradation, uracil => beta-alanine, thymine => 3-aminoisobutanoate (M00046)

[Related pathways]
Fatty acid biosynthesis; Pyrimidine metabolism; Alanine, aspartate and glutamate metabolism; Arginine and proline metabolism; Propanoate metabolism; Pantothenate and CoA biosynthesis
